Pathway: Carbapenem biosynthesis - Dissulfurimicrobium hydrothermale
KEGG pathway dhr00332
Organism: Dissulfurimicrobium hydrothermale (Prokaryotes > Bacteria > Deltaproteobacteria > Dissulfurimicrobium)
Genes are placed on KEGG's reference pathway by orthology. The organism may not use every step.
Class: Metabolism > Biosynthesis of other secondary metabolites

Reactions
  L-Glutamate => L-Glutamyl 5-phosphate. ATP + L-Glutamate <=> ADP + L-Glutamyl 5-phosphate (R00239, EC 2.7.2.11). Catalysed by glutamate 5-kinase: proB (LGS26_02495).
  L-Glutamyl 5-phosphate => L-Glutamate 5-semialdehyde. L-Glutamate 5-semialdehyde + Orthophosphate + NADP+ <=> L-Glutamyl 5-phosphate + NADPH + H+ (R03313, EC 1.2.1.41). Catalysed by glutamate-5-semialdehyde dehydrogenase: LGS26_02490.
